One subsystem of AGORA2 Pyramidobacter piscolens W5455, a genome-scale metabolic model of Pyramidobacter piscolens W5455, version 2.01: 29 reactions and 25 genes.
Reactions are grouped by the subsystem they have in other AGORA2 strains.

reaction | equation | compartment | EC | gene rule | PMID
Cobinamide adenyltransferase | ATP + Cobinamide + H+ <-> Adenosyl cobinamide + triphosphate(5-) | cytoplasm | 2.5.1.17 | g.1034.peg.1812 | -
Adenosyl cobinamide kinase | Adenosyl cobinamide + ATP -> Adenosyl cobinamide phosphate + ADP + H+ | cytoplasm | 2.7.1.156 | g.1034.peg.1817 or g.1034.peg.923 | -
Adenosyl cobinamide phosphate guanyltransferase | Adenosyl cobinamide phosphate + GTP + H+ -> Adenosine-GDP-cobinamide + Diphosphate | cytoplasm | 2.7.1.156 | 352165.3.1488_35.peg or 352165.3.2368_35.peg | -
Adenosylcobalamin 5-phosphate synthase | Adenosine-GDP-cobinamide + N1-(alpha-D-ribosyl)-5,6-dimethylbenzimidazole -> Adenosylcobalamin + GMP + H+ | cytoplasm | 3.1.3.73 | 352165.3.2369_37.peg | -
Adenosyl cobinamide kinase (GTP) | Adenosyl cobinamide + GTP -> Adenosyl cobinamide phosphate + GDP + H+ | cytoplasm | 2.7.1.156 | g.1034.peg.1817 or g.1034.peg.923 | -
precorrin-3B C17-methyltransferase | S-Adenosyl-L-methionine + cobalt-precorrin 3 -> S-Adenosyl-L-homocysteine + cobalt-precorrin 4 | cytoplasm | 2.1.1.131 | 352165.3.2009_7.peg or 352165.3.2010_8.peg | -
S adenosyl L methionine precorrin 1 C methyltransferase | S-Adenosyl-L-methionine + Precorrin 1 <-> S-Adenosyl-L-homocysteine + dihydrosirohydrochlorin | cytoplasm | - | g.1034.peg.255 | -
S adenosyl L methionine uroporphyrinogen III C methyltransferase | S-Adenosyl-L-methionine + Uroporphyrinogen III <-> S-Adenosyl-L-homocysteine + H+ + Precorrin 1 | cytoplasm | - | g.1034.peg.255 | -
precorrin-2 C20-methyltransferase | S-Adenosyl-L-methionine + dihydrosirohydrochlorin -> S-Adenosyl-L-homocysteine + H+ + Precorrin 3 A | cytoplasm | 2.1.1.130 | 352165.3.1384.peg | -
sirohydrochlorin cobaltochelatase | Co2+ + dihydrosirohydrochlorin -> cobalt-precorrin 2 + 3 H+ | cytoplasm | 4.99.1.3 | 352165.3.peg.1380 | -
sirohydrochlorin dehydrogenase (NAD) | dihydrosirohydrochlorin + NAD+ -> H+ + NADH + sirohydrochlorin | cytoplasm | 1.3.1.76, 2.1.1.107 | 352165.3.1058_2.peg | -
sirohydrochlorin cobaltochelatase, irreversible | Co2+ + sirohydrochlorin -> cobalt-precorrin 2 + H+ | cytoplasm | 4.99.1.3 | 352165.3.1380_3.peg | -
Precorrin-5 C1-methyltransferase, step 2 | S-Adenosyl-L-methionine + Cobalt-precorrin-5b -> S-Adenosyl-L-homocysteine + cobalt-precorrin 6 | cytoplasm | - | 352165.3.1387_14.peg | -
precorrin-6A reductase | cobalt-precorrin 6 + H+ + NADPH -> cobalt-dihydro-precorrin 6 + NADP+ | cytoplasm | 1.3.1.54 | 352165.3.2011_16.peg | -
precorrin-6Y C5,15-methyltransferase (decarboxylating) | 2 S-Adenosyl-L-methionine + cobalt-dihydro-precorrin 6 -> 2 S-Adenosyl-L-homocysteine + CO2 + cobalt-precorrin 8 + H+ | cytoplasm | 2.1.1.132 | 352165.3.2007_22_18.peg | -
precorrin-8X methylmutase | cobalt-precorrin 8 <-> Cobyrinate | cytoplasm | 5.4.1.2 | 352165.3.1386_25.peg | -
Cob(II)yrinate a,c-diamide synthase (glutamine-hydrolysing) | 2 ATP + Cobyrinate + 2 L-glutamine + H2O -> 2 ADP + Cob(II)yrinate a,c diamide + 2 L-glutamate + H+ + Diphosphate | cytoplasm | 6.3.1.- | 352165.3.1060_27.peg | -
cob(II)yrinic acid a,c-diamide reductase | 2 Cob(II)yrinate a,c diamide + NADH -> 2 Cob(I)yrinate a,c diamide + H+ + NAD+ | cytoplasm | 1.16.8.1 | 352165.3.peg.496 | -
cob(I)yrinic acid a,c-diamide adenosyltransferase | ATP + Cob(I)yrinate a,c diamide + H+ -> Adenosyl cobyrinate diamide + triphosphate(5-) | cytoplasm | 2.5.1.17 | 352165.3.496_29.peg | -
adenosylcobyric acid synthase (glutamine-hydrolysing) | Adenosyl cobyrinate diamide + 4 ATP + 4 L-glutamine + 4 H2O -> adenosyl-cobyric acid + 4 ADP + 4 L-glutamate + 4 H+ + 4 phosphate | cytoplasm | 6.3.5.10 | 352165.3.548.peg | -
adenosylcobinamide-phosphate synthase | adenosyl-cobyric acid + D-1-Aminopropan-2-ol O-phosphate + ATP -> Adenosyl cobinamide phosphate + ADP + H+ + phosphate | cytoplasm | 6.3.1.10 | 352165.3.2371_33.peg | -
precorrin-3B C17-methyltransferase | S-Adenosyl-L-methionine + Precorrin 3B -> S-Adenosyl-L-homocysteine + 3 H+ + Precorrin 4 | cytoplasm | 2.1.1.131 | 352165.3.2009_7.peg or 352165.3.2010_8.peg | -
precorrin-4 C11-methyltransferase | S-Adenosyl-L-methionine + Precorrin 4 -> S-Adenosyl-L-homocysteine + H+ + Precorrin 5 | cytoplasm | 2.1.1.133 | 352165.3.2008.peg | -
precorrin-6A reductase | H+ + NADPH + Precorrin 6A -> NADP+ + Precorrin 6B | cytoplasm | 1.3.1.54 | 352165.3.2011_16.peg | -
precorrin-6Y C5,15-methyltransferase (decarboxylating) | 2 S-Adenosyl-L-methionine + Precorrin 6B -> 2 S-Adenosyl-L-homocysteine + CO2 + 2 H+ + Precorrin 8 | cytoplasm | 2.1.1.132 | 352165.3.2007_22_18.peg | -
precorrin-8X methylmutase | H+ + Precorrin 8 -> Hydrogenobyrinate | cytoplasm | 5.4.1.2 | 352165.3.1386_25.peg | -
Hydrogenobyrinate  <=> Hydrogenobyrinate a,c diamide | 2 ATP + 2 L-glutamine + H2O + Hydrogenobyrinate -> 2 ADP + 2 L-glutamate + H+ + Hydrogenobyrinate a,c diamide + Diphosphate | cytoplasm | 6.3.5.9, 6.3.5.11 | 352165.3.1060_27.peg | -
alpha-ribazole 5-phosphate phosphatase | N1-(5-Phospho-alpha-D-ribosyl)-5,6-dimethylbenzimidazole + H2O -> phosphate + N1-(alpha-D-ribosyl)-5,6-dimethylbenzimidazole | cytoplasm | 3.1.3.- | g.1034.peg.1730 | -
threonine-phosphate decarboxylase | H+ + L-Threonine O-3-phosphate -> D-1-Aminopropan-2-ol O-phosphate + CO2 | cytoplasm | 4.1.1.81 | 352165.3.1420.peg | -

Genes: 352165.3.1488_35.peg, 352165.3.2368_35.peg, 352165.3.2371_33.peg, 352165.3.548.peg, g.1034.peg.1817, g.1034.peg.923, 352165.3.2369_37.peg, g.1034.peg.1812, 352165.3.2009_7.peg, 352165.3.2010_8.peg, 352165.3.1387_14.peg, 352165.3.2007_22_18.peg, 352165.3.2011_16.peg, 352165.3.1386_25.peg, 352165.3.496_29.peg, 352165.3.peg.496, 352165.3.1060_27.peg, g.1034.peg.255, 352165.3.2008.peg, 352165.3.1384.peg, g.1034.peg.1730, 352165.3.peg.1380, 352165.3.1380_3.peg, 352165.3.1058_2.peg, 352165.3.1420.peg

Subsystem: Vitamin B12 metabolism